Nucleotides and nucleic acids in Caenibacillus caldisaponilyticus B157
Subsystem of EMBL GEMs Caenibacillus caldisaponilyticus B157, a genome-scale metabolic model of Caenibacillus caldisaponilyticus B157. It holds 9 reactions and 7 genes.
The model file names no subsystems; reactions are grouped by the subsystem or pathway that their identifiers have in BiGG, VMH, KEGG or MetaCyc, so a group may be only a fragment of its pathway.

1. Deoxycytidine kinase (ADADir), EC 2.7.1.145, 2.7.1.213, 2.7.1.74
   ATP + Deoxycytidine -> ADP + DCMP + H+  (cytosol)
   Genes: WP_077616197.1

2. Deoxyinosine kinase (DINSK)
   ATP + Deoxyinosine -> ADP + DIMP  (cytosol)
   Genes: WP_077616232.1

3. NAD kinase  GTP (NADK1), EC 2.7.1.23
   GTP + Nicotinamide adenine dinucleotide -> GDP + H+ + Nicotinamide adenine dinucleotide phosphate  (cytosol)
   Genes: WP_077614787.1

4. NAD kinase  dATP (NADK2), EC 2.7.1.23
   DATP + Nicotinamide adenine dinucleotide -> DADP + H+ + Nicotinamide adenine dinucleotide phosphate  (cytosol)
   Genes: WP_077614787.1

5. NAD kinase  dGTP (NADK3), EC 2.7.1.23
   DGTP + Nicotinamide adenine dinucleotide -> DGDP + H+ + Nicotinamide adenine dinucleotide phosphate  (cytosol)
   Genes: WP_077614787.1

6. NAD kinase  dCTP (NADK4), EC 2.7.1.23
   DCTP + Nicotinamide adenine dinucleotide -> DCDP + H+ + Nicotinamide adenine dinucleotide phosphate  (cytosol)
   Genes: WP_077614787.1

7. NAD kinase  dTTP (NADK5), EC 2.7.1.23
   DTTP + Nicotinamide adenine dinucleotide -> DTDP + H+ + Nicotinamide adenine dinucleotide phosphate  (cytosol)
   Genes: WP_077614787.1

8. Phosphoribosylformylglycinamidine synthase (PRFGS_1), EC 6.3.5.3
   ATP + N2-Formyl-N1-(5-phospho-D-ribosyl)glycinamide + L-Glutamine + H2O -> ADP + 2-(Formamido)-N1-(5-phospho-D-ribosyl)acetamidine + L-Glutamate + 2 H+ + Phosphate  (cytosol)
   Genes: WP_077614275.1 and WP_077614301.1 and WP_077614302.1

9. Phosphoribosylaminoimidazole synthetase (PRAIS_1), EC 6.3.3.1
   ATP + 2-(Formamido)-N1-(5-phospho-D-ribosyl)acetamidine -> ADP + 5-amino-1-(5-phospho-D-ribosyl)imidazole + H+ + Phosphate  (cytosol)
   Genes: WP_077614277.1

Genes: WP_077616197.1, WP_077616232.1, WP_077614787.1, WP_077614277.1, WP_077614275.1, WP_077614301.1, WP_077614302.1